Pathway: One carbon pool by folate - Halostagnicola larsenii
KEGG pathway hlr00670
Organism: Halostagnicola larsenii (Prokaryotes > Archaea > Methanobacteriota > Halostagnicola)
Derived from the reference map by orthology, which does not show that the pathway is active here.
Class: Metabolism > Metabolism of cofactors and vitamins

[C1-unit interconversion, prokaryotes (module M00140, partly present)]
Step 1: Tetrahydrofolate <=> 5,10-Methylenetetrahydrofolate. 5,10-Methylenetetrahydrofolate + Glycine + H2O <=> Tetrahydrofolate + L-Serine (R00945, EC 2.1.2.1). Catalysed by glycine hydroxymethyltransferase: glyA (HALLA_10975).
Step 2: 5,10-Methylenetetrahydrofolate <=> 5,10-Methenyltetrahydrofolate. 5,10-Methylenetetrahydrofolate + NADP+ <=> 5,10-Methenyltetrahydrofolate + NADPH (R01220, EC 1.5.1.5). Catalysed by methylenetetrahydrofolate dehydrogenase (NADP+) / methenyltetrahydrofolate cyclohydrolase: HALLA_02070, HALLA_10985.
Step 3: 5,10-Methenyltetrahydrofolate <=> 10-Formyltetrahydrofolate. 5,10-Methenyltetrahydrofolate + H2O <=> 10-Formyltetrahydrofolate + H+ (R01655, EC 3.5.4.9). Catalysed by methylenetetrahydrofolate dehydrogenase (NADP+) / methenyltetrahydrofolate cyclohydrolase: HALLA_02070, HALLA_10985.
Step 4: 10-Formyltetrahydrofolate <=> Tetrahydrofolate. Reaction R00943. No gene is listed for this step.

[Methionine degradation (module M00035, partly present)]
Step 1: L-Methionine => S-Adenosyl-L-methionine. Orthophosphate + Diphosphate + S-Adenosyl-L-methionine <=> ATP + L-Methionine + H2O (R00177, EC 2.5.1.6). Catalysed by S-adenosylmethionine synthetase: HALLA_11140.
Step 2: S-Adenosyl-L-methionine => S-Adenosyl-L-homocysteine. Reaction R04858. No gene is listed for this step.
Step 3: S-Adenosyl-L-homocysteine => L-Homocysteine. S-Adenosyl-L-homocysteine + H2O <=> Adenosine + L-Homocysteine (R00192, EC 3.13.2.1). Catalysed by adenosylhomocysteinase: HALLA_18990.
Step 4: L-Serine + L-Homocysteine => L-Cystathionine. Reaction R01290. No gene is listed for this step.

[Further reactions]
Tetrahydrofolate <=> 5,10-Methylenetetrahydrofolate. [Protein]-S8-aminomethyldihydrolipoyllysine + Tetrahydrofolate <=> Dihydrolipoylprotein + 5,10-Methylenetetrahydrofolate + Ammonia (R04125, EC 2.1.2.10). Catalysed by glycine cleavage system T protein (aminomethyltransferase): HALLA_15430, HALLA_17890.
5,10-Methylenetetrahydrofolate <=> Dihydrofolate. dUMP + 5,10-Methylenetetrahydrofolate <=> Dihydrofolate + dTMP (R02101, EC 2.1.1.45). Catalysed by thymidylate synthase: HALLA_11330.
Dihydrofolate <=> Tetrahydrofolate. Tetrahydrofolate + NAD+ <=> Dihydrofolate + NADH + H+ (R00936, EC 1.5.1.3). Catalysed by dihydrofolate reductase: HALLA_11335.
Dihydrofolate <=> Tetrahydrofolate. Tetrahydrofolate + NADP+ <=> Dihydrofolate + NADPH + H+ (R00939, EC 1.5.1.3). Catalysed by dihydrofolate reductase: HALLA_11335.
5,10-Methylenetetrahydrofolate => 5-Methyltetrahydrofolate. 5-Methyltetrahydrofolate + NAD+ <=> 5,10-Methylenetetrahydrofolate + NADH + H+ (R07168, EC 1.5.1.54). Catalysed by methylenetetrahydrofolate reductase (NADH): HALLA_02045.
5,10-Methenyltetrahydrofolate => Folinic acid. Folinic acid <=> 5,10-Methenyltetrahydrofolate + H2O (R02300, EC 2.1.2.10). Catalysed by glycine cleavage system T protein (aminomethyltransferase): HALLA_15430, HALLA_17890.
Folinic acid => 5,10-Methenyltetrahydrofolate. ATP + Folinic acid + H+ <=> ADP + Orthophosphate + 5,10-Methenyltetrahydrofolate (R02301, EC 6.3.3.2). Catalysed by 5-formyltetrahydrofolate cyclo-ligase: HALLA_08745.
5,10-Methenyltetrahydrofolate => Tetrahydrofolate. 5'-Phosphoribosylglycinamide + 5,10-Methenyltetrahydrofolate + H2O <=> 5'-Phosphoribosyl-N-formylglycinamide + Tetrahydrofolate (R04326, EC 2.1.2.2). Catalysed by phosphoribosylglycinamide/phosphoribosylaminoimidazolecarboxamide formyltransferase: HALLA_08500.
10-Formyltetrahydrofolate => Tetrahydrofolate. 10-Formyltetrahydrofolate + H2O <=> Formate + Tetrahydrofolate (R00944, EC 3.5.1.10). Catalysed by formyltetrahydrofolate deformylase: HALLA_02040, HALLA_06710.
10-Formyltetrahydrofolate <=> Tetrahydrofolate. 10-Formyltetrahydrofolate + 5'-Phosphoribosylglycinamide <=> Tetrahydrofolate + 5'-Phosphoribosyl-N-formylglycinamide (R04325, EC 2.1.2.2). Catalysed by phosphoribosylglycinamide/phosphoribosylaminoimidazolecarboxamide formyltransferase: HALLA_08500.
10-Formyltetrahydrofolate <=> Tetrahydrofolate. 10-Formyltetrahydrofolate + 1-(5'-Phosphoribosyl)-5-amino-4-imidazolecarboxamide <=> Tetrahydrofolate + 1-(5'-Phosphoribosyl)-5-formamido-4-imidazolecarboxamide (R04560, EC 2.1.2.3). Catalysed by phosphoribosylglycinamide/phosphoribosylaminoimidazolecarboxamide formyltransferase: HALLA_08500.
Folate => Tetrahydrofolate. Tetrahydrofolate + 2 NAD+ <=> Folate + 2 NADH + 2 H+ (R00937, EC 1.5.1.3). Catalysed by dihydrofolate reductase: HALLA_11335.
Folate => Tetrahydrofolate. Tetrahydrofolate + 2 NADP+ <=> Folate + 2 NADPH + 2 H+ (R00940, EC 1.5.1.3). Catalysed by dihydrofolate reductase: HALLA_11335.
Folate <=> Dihydrofolate. Dihydrofolate + NAD+ <=> Folate + NADH + H+ (R02235, EC 1.5.1.3). Catalysed by dihydrofolate reductase: HALLA_11335.
Folate <=> Dihydrofolate. Dihydrofolate + NADP+ <=> Folate + NADPH + H+ (R02236, EC 1.5.1.3). Catalysed by dihydrofolate reductase: HALLA_11335.

[Other genes on the map]
HALLA_15595: glycine dehydrogenase subunit 1 [K00282; EC 1.4.4.2]
HALLA_15590: glycine dehydrogenase subunit 2 [K00283; EC 1.4.4.2]
HALLA_02030: dihydrolipoamide dehydrogenase [K00382; EC 1.8.1.4]
HALLA_02485: dihydrolipoamide dehydrogenase [K00382; EC 1.8.1.4]
HALLA_18565: dihydrolipoamide dehydrogenase [K00382; EC 1.8.1.4]
HALLA_19845: dihydrolipoamide dehydrogenase [K00382; EC 1.8.1.4]
HALLA_15435: glycine cleavage system protein H [K02437]

[Modules complete in this genome]
Glycine cleavage system (M00621)
